Organism: Acinetobacter tandoii DSM 14970 = CIP 107469. Proteins placed by automatic annotation (unreviewed entries).

Sub-pathway: chorismate from D-erythrose 4-phosphate and phosphoenolpyruvate
Step 1 of 7: 3-deoxy-7-phosphoheptulonate synthase (EC 2.5.1.54). Genes: I593_03040 (R9ATQ9), I593_02743 (R9AV66)
  D-erythrose 4-phosphate + phosphoenolpyruvate + H2O = 7-phospho-2-dehydro-3-deoxy-D-arabino-heptonate + phosphate [RHEA:14717]
Step 2 of 7: 3-dehydroquinate synthase (EC 4.2.3.4). Genes: aroB (I593_03726, R9AJP7)
  7-phospho-2-dehydro-3-deoxy-D-arabino-heptonate = 3-dehydroquinate + phosphate [RHEA:21968]
Step 3 of 7: 3-dehydroquinate dehydratase (EC 4.2.1.10). Genes: aroQ (I593_02872, R9ASX6), aroD (I593_02569, R9AU47)
  3-dehydroquinate = 3-dehydroshikimate + H2O [RHEA:21096]
Step 4 of 7: shikimate dehydrogenase (NADP(+)) (EC 1.1.1.25). Genes: aroE (I593_03660, R9AJK6)
  shikimate + NADP(+) = 3-dehydroshikimate + NADPH + H(+) [RHEA:17737]
Step 5 of 7: shikimate kinase (EC 2.7.1.71). Genes: aroK (I593_03727, R9AJS4)
  shikimate + ATP = 3-phosphoshikimate + ADP + H(+) [RHEA:13121]
Step 6 of 7: 3-phosphoshikimate 1-carboxyvinyltransferase (EC 2.5.1.19). Genes: aroA (I593_02438, R9AX09)
  3-phosphoshikimate + phosphoenolpyruvate = 5-O-(1-carboxyvinyl)-3-phosphoshikimate + phosphate [RHEA:21256]
Step 7 of 7: chorismate synthase (EC 4.2.3.5). Genes: aroC (I593_02758, R9AV77)
  5-O-(1-carboxyvinyl)-3-phosphoshikimate = chorismate + phosphate [RHEA:21020]

Pathway: chorismate biosynthesis (metabolic intermediate biosynthesis) in Acinetobacter tandoii DSM 14970 = CIP 107469.
